Organism: Equus caballus

Ligands in cell-cell communication lists:
- IL17B: listed by ConnectomeDB2025; inferred from the human pair; PMID 10749887
- IL25: listed by ConnectomeDB2025; inferred from the human pair; PMID 11058597

Receptor: IL17RB